One subsystem of Lactobacillus sp. N54.MGS-719 (Tjmoutinho/Lactobacillus), a genome-scale metabolic model of Lactobacillus sp.: 7 reactions and 6 genes.
The model file names no subsystems; reactions are grouped by the subsystem or pathway that their identifiers have in BiGG, VMH, KEGG or MetaCyc, so a group may be only a fragment of its pathway.

1. UDP-N-acetylmuramoyl-L-alanyl-D-glutamate:L-lysine gamma-ligase (ADP-forming), EC 6.3.2.7
   ATP + L-Lysine + UDP-N-acetylmuramoyl-L-alanyl-D-glutamate ⇌ ADP + Phosphate + H+ + UDP-N-acetylmuramoyl-L-alanyl-D-glutamyl-L-lysine  (cytosol)
   Genes: 1637512_._3_._peg_._1070

2. Undecaprenyl-diphosphate phosphohydrolase, EC 3.6.1.27
   H2O + Bactoprenyl diphosphate → Phosphate + 2 H+ + Undecaprenylphosphate  (cytosol)
   Genes: 1637512_._3_._peg_._1286

3. UDPMurAc(oyl-L-Ala-D-gamma-Glu-L-Lys-D-Ala-D-Ala):undecaprenyl-phosphate phospho-N-acetylmuramoyl-pentapeptide-transferase, EC 2.7.8.13
   Undecaprenylphosphate + UDPMurAc(oyl-L-Ala-D-gamma-Glu-L-Lys-D-Ala-D-Ala) ⇌ UMP + MurAc(oyl-L-Ala-D-gamma-Glu-L-Lys-D-Ala-D-Ala)-diphospho- undecaprenol  (cytosol)
   Genes: 1637512_._3_._peg_._1175 or 1637512_._3_._peg_._9

4. UDP-N-acetylmuramoyl-L-alanyl-gamma-D-glutamyl-meso-2,6-diaminopimeloyl-D-alanyl-D-alanine:undecaprenyl-phosphate phospho-N-acetylmuramoyl-pentapeptide-transferase, EC 2.7.8.13
   Undecaprenylphosphate + UDP-N-acetylmuramoyl-L-alanyl-D-glutamyl-6-carboxy-L-lysyl-D-alanyl- D-alanine ⇌ UMP + Undecaprenyl-diphospho-N-acetylmuramoyl-L-alanyl-D-glutamyl-meso-2-6-diaminopimeloyl-D-alanyl-D-alanine  (cytosol)
   Genes: 1637512_._3_._peg_._1175 or 1637512_._3_._peg_._9

5. UDP-N-acetyl-D-glucosamine:undecaprenyl-diphospho-N-acetylmuramoyl-L-alanyl-gamma-D-glutamyl-meso-2,6-diaminopimeloyl-D-alanyl-D-alanine 4-beta-N-acetylglucosaminlytransferase, EC 2.4.1.227
   UDP-N-acetylglucosamine + Undecaprenyl-diphospho-N-acetylmuramoyl-L-alanyl-D-glutamyl-meso-2-6-diaminopimeloyl-D-alanyl-D-alanine ⇌ UDP + Undecaprenyl-diphospho-N-acetylmuramoyl--N-acetylglucosamine-L-ala-D-glu-meso-2-6-diaminopimeloyl-D-ala-D-ala  (cytosol)
   Genes: 1637512_._3_._peg_._7

6. UDP-N-acetyl-D-glucosamine:N-acetyl-alpha-D-muramyl(oyl-L-Ala-gamma-D-Glu-L-Lys-D-Ala-D-Ala)-diphosphoundecaprenol 4-beta-N-acetylglucosaminlytransferase, EC 2.4.1.227
   UDP-N-acetylglucosamine + MurAc(oyl-L-Ala-D-gamma-Glu-L-Lys-D-Ala-D-Ala)-diphospho- undecaprenol ⇌ UDP + Undecaprenyl-diphospho-N-acetylmuramoyl-(N-acetylglucosamine)-L-alanyl-gamma-D-glutamyl-L-lysyl-D-alanyl-D-alanine  (cytosol)
   Genes: 1637512_._3_._peg_._7

7. Undecaprenyl-diphospho-N-acetylmuramoyl-(N-acetylglucosamine)-L-alanyl-gamma-D-glutamyl-L-lysyl-D-alanyl-D-alanine:ammonia ligase (ADP-forming), EC 6.3.5.-
   ATP + NH3 + Undecaprenyl-diphospho-N-acetylmuramoyl-(N-acetylglucosamine)-L-alanyl-gamma-D-glutamyl-L-lysyl-D-alanyl-D-alanine → ADP + Phosphate + H+ + Undecaprenyl-diphospho-N-acetylmuramoyl-(N-acetylglucosamine)-L-alanyl-D-isoglutaminyl-L-lysyl-D-alanyl-D-alanine  (cytosol)
   Genes: 1637512_._3_._peg_._1076

Genes: 1637512_._3_._peg_._7, 1637512_._3_._peg_._1175, 1637512_._3_._peg_._9, 1637512_._3_._peg_._1070, 1637512_._3_._peg_._1076, 1637512_._3_._peg_._1286

Subsystem: Peptidoglycan biosynthesis